Cell cycle organisation > mitosis and meiosis > meiotic recombination > meiotic double strand break initiation > accessory protein (DFO)
Trifolium pratense, MapMan bin assignment (PLAZA 5.0)

Identifier: 13.3.5.2.5
Parent bin: Cell cycle organisation > mitosis and meiosis > meiotic recombination > meiotic double strand break initiation

Genes assigned to this bin (3):
- TPR.G22099
- TPR.G32886
- TPR.G444
